Galactose metabolism in Ciceribacter lividus

Class: Carbohydrate metabolism. Proteins placed by automatic annotation (unreviewed entries).

Member: UDP-glucose 4-epimerase (EC 5.1.3.2). Genes: DFR48_11153 (A0A6I7HIV0), DFR48_103168 (A0A6I7HPR6)
  UDP-alpha-D-glucose = UDP-alpha-D-galactose [RHEA:22168]
